Gluconeogenesis in Psychrosphaera aestuarii PSC101

Genome GCF_017948405.1 (Gammaproteobacteria); 4 of 6 orthologous groups present.

- PpsA, Phosphoenolpyruvate synthase/pyruvate phosphate dikinase (COG0574; EC 2.7.9.1;EC 2.7.9.2): J9318_RS08620 (WP_210559537.1, 793 aa)
  pyruvate + phosphate + ATP = phosphoenolpyruvate + AMP + diphosphate + H(+); pyruvate + ATP + H2O = phosphoenolpyruvate + AMP + phosphate + 2 H(+)
- PckA, Phosphoenolpyruvate carboxykinase, ATP-dependent (COG1866; EC 4.1.1.49): J9318_RS03550 (WP_210561240.1, 535 aa)
  oxaloacetate + ATP = phosphoenolpyruvate + ADP + CO2
- Fbp, Fructose-1,6-bisphosphatase (COG0158; EC 3.1.3.11): J9318_RS12875 (WP_210560290.1, 326 aa)
  beta-D-fructose 1,6-bisphosphate + H2O = beta-D-fructose 6-phosphate + phosphate
- SuhB, Archaeal fructose-1,6-bisphosphatase (COG0483; EC 3.1.3.11): J9318_RS04875 (WP_210561835.1, 268 aa)
  beta-D-fructose 1,6-bisphosphate + H2O = beta-D-fructose 6-phosphate + phosphate
Not found in this genome: PckG (COG1274), FbpC (COG3855)
